Fatty Acid Degradation in Corynebacterium doosanense CAU 212 DSM 45436
Subsystem of EMBL GEMs Corynebacterium doosanense CAU 212 DSM 45436, a genome-scale metabolic model of Corynebacterium doosanense CAU 212 DSM 45436. It holds 3 reactions and 4 genes.
The model file names no subsystems; reactions are grouped by the subsystem or pathway that their identifiers have in BiGG, VMH, KEGG or MetaCyc, so a group may be only a fragment of its pathway.

- Crotonoyl-CoA + H+ + Nicotinamide adenine dinucleotide - reduced → Butanoyl-CoA + Nicotinamide adenine dinucleotide in the cytosol. Acyl-CoA dehydrogenase (butanoyl-CoA) (EC 1.3.99.2), encoded by WP_018020617.1.
- H+ + Trans-Hex-2-enoyl-CoA + Nicotinamide adenine dinucleotide - reduced → Hexanoyl-CoA (n-C6:0CoA) + Nicotinamide adenine dinucleotide in the cytosol. Acyl-CoA dehydrogenase (hexanoyl-CoA) (EC 1.3.1.44), encoded by WP_018020617.1.
- ATP + Coenzyme A + Tetradecanoate (n-C14:0) → AMP + Diphosphate + Tetradecanoyl-CoA (n-C14:0CoA) in the cytosol. Fatty acid  CoA ligase  tetradecanoate, encoded by WP_018021390.1 or WP_018021428.1 or WP_018021864.1.

Genes: WP_018020617.1, WP_018021390.1, WP_018021428.1, WP_018021864.1